One subsystem of Gut microbiome atlas model msp_0509, a genome-scale metabolic model of Evtepia gabavorus (metagenomic species pangenome msp_0509): 16 reactions.
The model file names no subsystems; reactions are grouped by the subsystem or pathway that their identifiers have in BiGG, VMH, KEGG or MetaCyc, so a group may be only a fragment of its pathway.

1. rxn04345, EC 2.4.1.-
   dTDP-L-oleandrose + Avermectin B2a aglycone <-> dTDP + Avermectin B2a monosaccharide  (cytosol)

2. rxn04346, EC 2.4.1.-
   dTDP-L-oleandrose + Avermectin B2a monosaccharide <-> dTDP + Avermectin B2a  (cytosol)

3. rxn04347, EC 2.4.1.-
   dTDP-L-oleandrose + Avermectin A2a aglycone <-> dTDP + Avermectin A2a monosaccharide  (cytosol)

4. rxn04348, EC 2.4.1.-
   dTDP-L-oleandrose + Avermectin A2a monosaccharide <-> dTDP + Avermectin A2a  (cytosol)

5. rxn04349, EC 2.4.1.-
   dTDP-L-oleandrose + Avermectin B1a aglycone <-> dTDP + Avermectin B1a monosaccharide  (cytosol)

6. rxn04350, EC 2.4.1.-
   dTDP-L-oleandrose + Avermectin B1a monosaccharide <-> dTDP + Avermectin B1a  (cytosol)

7. rxn04351, EC 2.4.1.-
   dTDP-L-oleandrose + Avermectin A1a aglycone <-> dTDP + Avermectin A1a monosaccharide  (cytosol)

8. rxn04352, EC 2.4.1.-
   dTDP-L-oleandrose + Avermectin A1a monosaccharide <-> dTDP + Avermectin A1a  (cytosol)

9. rxn04353, EC 2.4.1.-
   dTDP-L-oleandrose + Avermectin B2b aglycone <-> dTDP + Avermectin B2b monosaccharide  (cytosol)

10. rxn04354, EC 2.4.1.-
   dTDP-L-oleandrose + Avermectin B2b monosaccharide <-> dTDP + Avermectin B2b  (cytosol)

11. rxn04355, EC 2.4.1.-
   dTDP-L-oleandrose + Avermectin A2b aglycone <-> dTDP + Avermectin A2b monosaccharide  (cytosol)

12. rxn04356, EC 2.4.1.-
   dTDP-L-oleandrose + Avermectin A2b monosaccharide <-> dTDP + Avermectin A2b  (cytosol)

13. rxn04357, EC 2.4.1.-
   dTDP-L-oleandrose + Avermectin B1b aglycone <-> dTDP + Avermectin B1b monosaccharide  (cytosol)

14. rxn04358, EC 2.4.1.-
   dTDP-L-oleandrose + Avermectin B1b monosaccharide <-> dTDP + Avermectin B1b  (cytosol)

15. rxn04359, EC 2.4.1.-
   dTDP-L-oleandrose + Avermectin A1b aglycone <-> dTDP + Avermectin A1b monosaccharide  (cytosol)

16. rxn04360, EC 2.4.1.-
   dTDP-L-oleandrose + Avermectin A1b monosaccharide <-> dTDP + Avermectin A1b  (cytosol)

Subsystem: Biosynthesis of 12-, 14- and 16-membered macrolides